Nutrient uptake > metal homeostasis > copper > regulation > copper homeostasis co-regulator (KIN17)
Arabidopsis thaliana, MapMan bin assignment (PLAZA 5.0)

Identifier: 25.4.3.1.2
Parent bin: Nutrient uptake > metal homeostasis > copper > regulation

Genes assigned to this bin (2):
- AT1G55460 (DNA/RNA-binding protein Kin17, conserved region)
- AT5G51795 (DNA/RNA-binding protein Kin17, conserved region)
